Glycolysis in Methanoplanus limicola DSM 2279

Class: Carbohydrate degradation. Proteins placed by automatic annotation (unreviewed entries).

Sub-pathway: D-glyceraldehyde 3-phosphate and glycerone phosphate from D-glucose
Step 2 of 4: glucose-6-phosphate isomerase (EC 5.3.1.9). Genes: Metlim_3013 (H1YYX3)
  alpha-D-glucose 6-phosphate = beta-D-fructose 6-phosphate [RHEA:11816]

Sub-pathway: D-glyceraldehyde 3-phosphate from glycerone phosphate
Step 1 of 1: triose-phosphate isomerase (EC 5.3.1.1). Genes: tpiA (Metlim_2611, H1Z4A4)
  D-glyceraldehyde 3-phosphate = dihydroxyacetone phosphate [RHEA:18585]

Sub-pathway: pyruvate from D-glyceraldehyde 3-phosphate
Step 1 of 5: glyceraldehyde-3-phosphate dehydrogenase (phosphorylating) (EC 1.2.1.12); glyceraldehyde-3-phosphate dehydrogenase (NAD(P)(+)) (phosphorylating) (EC 1.2.1.59). Genes: gap (Metlim_1294, H1Z1T6)
  D-glyceraldehyde 3-phosphate + phosphate + NAD(+) = (2R)-3-phospho-glyceroyl phosphate + NADH + H(+) [RHEA:10300]
  D-glyceraldehyde 3-phosphate + phosphate + NADP(+) = (2R)-3-phospho-glyceroyl phosphate + NADPH + H(+) [RHEA:10296]
Step 2 of 5: phosphoglycerate kinase (EC 2.7.2.3). Genes: pgk (Metlim_1014, H1YZB2)
  (2R)-3-phosphoglycerate + ATP = (2R)-3-phospho-glyceroyl phosphate + ADP [RHEA:14801]
Step 3 of 5: phosphoglycerate mutase (2,3-diphosphoglycerate-dependent) (EC 5.4.2.11); phosphoglycerate mutase (2,3-diphosphoglycerate-independent) (EC 5.4.2.12). Genes: gpmA (Metlim_2986, H1YYU6), Metlim_1231 (H1Z174)
  (2R)-2-phosphoglycerate = (2R)-3-phosphoglycerate [RHEA:15901]
Step 4 of 5: phosphopyruvate hydratase (EC 4.2.1.11). Genes: eno (Metlim_0781, H1YWY1)
  (2R)-2-phosphoglycerate = phosphoenolpyruvate + H2O [RHEA:10164]
